Exchange/demand reaction in Desulfovibrio desulfuricans subsp desulfuricans DSM 642
Subsystem of AGORA2 Desulfovibrio desulfuricans subsp desulfuricans DSM 642, a genome-scale metabolic model of Desulfovibrio desulfuricans subsp desulfuricans DSM 642, version 2.01. It holds 135 reactions and 103 genes.

1. Demand for ATP, Cytosolic
   ATP + H2O → ADP + H+ + phosphate  (cytosol)

2. DNA replication
   → DNA replication  (cytosol)
   Genes: unknown genes and g.207114.CDS.8 and unknown gene and g.207114.CDS.1111 and g.207114.CDS.2667 and unknown gene and g.207114.CDS.1145 and g.207114.CDS.483 and unknown gene and g.207114.CDS.2856 and unknown gene and (g.207114.CDS.1085 or g.207114.CDS.1457) and (g.207114.CDS.2991 or g.207114.CDS.51) and unknown gene and g.207114.CDS.1737 and (g.207114.CDS.2979 or g.207114.CDS.2179) and unknown genes and g.207114.CDS.1576 and unknown genes and g.207114.CDS.984

3. Protein biosynthesis
   → Protein biosynthesis  (cytosol)
   Genes: g.207114.CDS.410 and g.207114.CDS.1894 and g.207114.CDS.718 and g.207114.CDS.2758 and g.207114.CDS.655 and g.207114.CDS.2149 and g.207114.CDS.1160 and g.207114.CDS.2524 and g.207114.CDS.1793 and g.207114.CDS.725 and g.207114.CDS.1028 and g.207114.CDS.2918 and g.207114.CDS.2344 and g.207114.CDS.973 and g.207114.CDS.917 and g.207114.CDS.1427 and g.207114.CDS.1358 and g.207114.CDS.706 and g.207114.CDS.1721 and g.207114.CDS.1 and g.207114.CDS.1092 and g.207114.CDS.854 and g.207114.CDS.2070 and g.207114.CDS.1938 and g.207114.CDS.1086 and g.207114.CDS.554 and g.207114.CDS.1022 and g.207114.CDS.1277 and g.207114.CDS.1458 and g.207114.CDS.2326 and g.207114.CDS.2908 and g.207114.CDS.929 and g.207114.CDS.978 and g.207114.CDS.1398 and g.207114.CDS.3056 and g.207114.CDS.1598 and g.207114.CDS.1933 and g.207114.CDS.1469 and g.207114.CDS.139 and g.207114.CDS.1877 and g.207114.CDS.215 and g.207114.CDS.1104 and g.207114.CDS.1758 and g.207114.CDS.1876 and g.207114.CDS.1803 and g.207114.CDS.1248 and g.207114.CDS.2994 and g.207114.CDS.2793 and (g.207114.CDS.1611 or g.207114.CDS.1013) and g.207114.CDS.1399 and g.207114.CDS.178 and g.207114.CDS.189 and g.207114.CDS.1007 and g.207114.CDS.1893 and g.207114.CDS.895 and g.207114.CDS.2065 and g.207114.CDS.664 and g.207114.CDS.329 and g.207114.CDS.1891 and g.207114.CDS.149 and g.207114.CDS.1805 and g.207114.CDS.1536 and g.207114.CDS.1030 and g.207114.CDS.2673 and g.207114.CDS.1730 and g.207114.CDS.3028 and g.207114.CDS.712 and g.207114.CDS.2317 and g.207114.CDS.2406 and g.207114.CDS.1889 and g.207114.CDS.449 and unknown gene and g.207114.CDS.1370 and g.207114.CDS.3110 and g.207114.CDS.2682 and g.207114.CDS.1652 and g.207114.CDS.1246

4. RNA transcription
   → RNA transcription  (cytosol)
   Genes: g.207114.CDS.1328 and g.207114.CDS.1823 and unknown gene and g.207114.CDS.2937 and g.207114.CDS.1965 and g.207114.CDS.2132 and g.207114.CDS.2089 and (g.207114.CDS.2946 or g.207114.CDS.2677) and unknown gene and g.207114.CDS.1671 and g.207114.CDS.301 and g.207114.CDS.1794 and unknown gene

Boundary reactions, cytosol, leaves the system: 4-Hydroxy-benzyl alcohol; 5-deoxyribose; 5-Methylthio-D-ribose; glycolaldehyde; 5-Deoxyadenosine; L-homocysteine; KDO(2)-lipid IV(A) with laurate.

Boundary reactions, cytosol, both ways: 4,5-dihydroxy-2,3-pentanedione; Produced biomass; Reduced glutathione.

Boundary reactions, extracellular space, both ways: 1,5-Diaminopentane; meso-2,6-Diaminoheptanedioate; 2-Demethylmenaquinone 8; 4-Aminobenzoate; L-cysteate(1-); Acetate; Acetaldehyde; N-acetyl-D-glucosamine; Adenosylcobalamin; L-alanine; L-alanyl-L-aspartate; L-alanyl-L-glutamine; L-alanyl-L-glutamate; L-alanylglycine; L-alanyl-L-histidine; L-alanyl-L-leucine; L-alanyl-L-threonine; Arbutin; Arsenobetaine; L-asparagine; L-aspartate; butanesulfonate; calcium(2+); Cob(I)alamin; Cob(II)alamin; Cadmium; cellobiose; L-cysteinylglycine; Choline; Chloride; Carbon dioxide; Co2+; crotonobetaine; Cu2+; ethanesulfonate; Ethanol; Fe2+; Fe3+; Folate; Formate; D-Fructose; Fumarate; galactitol; D-Glucosamine; gamma-butyrobetaine; glycolaldehyde; D-glucose; L-glutamine; L-glutamate; Glycyl-L-asparagine; Glycyl-L-aspartate; glycine betaine; Glycerol; Glycerol 3-phosphate; Gly-Cys; Glycyl-L-glutamine; Glycyl-L-glutamate; Glycylleucine; Glycyl-L-methionine; Glycylphenylalanine; Glycylproline; Glycyl-L-tyrosine; Guanine; proton; Hydrogen; Water; Hydrogen sulfide; hexanesulfonate; Hg2+; Hypoxanthine; L-isoleucine; Indole; Isethionic acid; potassium; L-lactate; L-leucine; L-lysine; L-malate; Maltose; D-Mannose; D-Methionine; L-methionine; L-methionyl-L-alanine; L-Methionine Sulfoxide; magnesium; Mn2+; D-Mannitol; 3-(n-Morpholino)Propanesulfonic Acid; Menaquinone 8; methanesulfonate; Sodium; Nicotinate; Ammonium; O2; Lead; L-phenylalanine; Phenol; hydrogenphosphate; Diphosphate; L-proline; Pyruvate; Ubiquinone-8; D-ribose; Salicin; D-glucitol; Siroheme; sulfate; Succinate; Sucrose; sulfoacetate; Taurine; L-threonine; Thymidine; trimethylamine; Trehalose; L-tryptophan; thiosulfate(2-); L-tyrosine; uracil; L-valine; Zinc.

Genes: g.207114.CDS.8, g.207114.CDS.1111, g.207114.CDS.2667, g.207114.CDS.1145, g.207114.CDS.483, g.207114.CDS.2856, g.207114.CDS.1085, g.207114.CDS.1457, g.207114.CDS.2991, g.207114.CDS.51, g.207114.CDS.1737, g.207114.CDS.2979, g.207114.CDS.2179, g.207114.CDS.1576, g.207114.CDS.984, g.207114.CDS.410, g.207114.CDS.1894, g.207114.CDS.718, g.207114.CDS.2758, g.207114.CDS.655, g.207114.CDS.2149, g.207114.CDS.1160, g.207114.CDS.2524, g.207114.CDS.1793, g.207114.CDS.725, g.207114.CDS.1028, g.207114.CDS.2918, g.207114.CDS.2344, g.207114.CDS.973, g.207114.CDS.917, g.207114.CDS.1427, g.207114.CDS.1358, g.207114.CDS.706, g.207114.CDS.1721, g.207114.CDS.1, g.207114.CDS.1092, g.207114.CDS.854, g.207114.CDS.2070, g.207114.CDS.1938, g.207114.CDS.1086, g.207114.CDS.554, g.207114.CDS.1022, g.207114.CDS.1277, g.207114.CDS.1458, g.207114.CDS.2326, g.207114.CDS.2908, g.207114.CDS.929, g.207114.CDS.978, g.207114.CDS.1398, g.207114.CDS.3056, g.207114.CDS.1598, g.207114.CDS.1933, g.207114.CDS.1469, g.207114.CDS.139, g.207114.CDS.1877, g.207114.CDS.215, g.207114.CDS.1104, g.207114.CDS.1758, g.207114.CDS.1876, g.207114.CDS.1803, g.207114.CDS.1248, g.207114.CDS.2994, g.207114.CDS.2793, g.207114.CDS.1611, g.207114.CDS.1013, g.207114.CDS.1399, g.207114.CDS.178, g.207114.CDS.189, g.207114.CDS.1007, g.207114.CDS.1893, g.207114.CDS.895, g.207114.CDS.2065, g.207114.CDS.664, g.207114.CDS.329, g.207114.CDS.1891, g.207114.CDS.149, g.207114.CDS.1805, g.207114.CDS.1536, g.207114.CDS.1030, g.207114.CDS.2673, g.207114.CDS.1730, g.207114.CDS.3028, g.207114.CDS.712, g.207114.CDS.2317, g.207114.CDS.2406, g.207114.CDS.1889, g.207114.CDS.449, g.207114.CDS.1370, g.207114.CDS.3110, g.207114.CDS.2682, g.207114.CDS.1652, g.207114.CDS.1246, g.207114.CDS.1328, g.207114.CDS.1823, g.207114.CDS.2937, g.207114.CDS.1965, g.207114.CDS.2132, g.207114.CDS.2089, g.207114.CDS.2946, g.207114.CDS.2677, g.207114.CDS.1671, g.207114.CDS.301, g.207114.CDS.1794